One subsystem of 1192864.20 (emmamglass/ProbioticsAndWomensHealth), a genome-scale metabolic model of Leptospira mayottensis 200901116: 33 reactions and 22 genes.
The model file names no subsystems; reactions are grouped by the subsystem or pathway that their identifiers have in BiGG, VMH, KEGG or MetaCyc, so a group may be only a fragment of its pathway.
Identifiers like lmay:DPV73_13845 are KEGG genes, often of other species, which seem to stand in for this genome's matching genes.

1. Acyl-Coenzyme A Ligase, EC 6.2.1.3
   Palmitate + ATP + CoA => Palmitoyl-CoA + PPi + AMP + H+  (cytosol)
   Genes: lmay:DPV73_13845 or lmay:DPV73_05015 or ipo:Ilyop_2170 or lmay:DPV73_14450

2. (3R)-3-Hydroxypalmitoyl-[acyl-carrier-protein]:NADP+ oxidoreductase, EC 1.1.1.100, 2.3.1.85, 2.3.1.86
   R-3-hydroxypalmitoyl-acyl-carrierprotein- + NADP + 2 H+ <=> 3-oxohexadecanoyl-acp + NADPH  (cytosol)
   Genes: dwd:DSCW_59060 or lst:LSS_07604 or ock:EXM22_00360 or lmay:DPV73_10710 or gsb:GSUB_07665 or shv:AAT16_01780 or spoa:EQM13_17665 or lbj:LBJ_0451 or dwd:DSCW_59070 or lwl:FHG68_20070 or wfu:AXE80_01330 or phc:BBI08_16515 or lmay:DPV73_14510 or lmay:DPV73_05385

3. 3-oxoacyl-[acyl-carrier-protein] synthase, EC 2.3.1.179, 2.3.1.180, 2.3.1.41
   Myristoyl-ACP + Malonyl-acyl-carrierprotein- <=> CO2 + 3-oxohexadecanoyl-acp + ACP  (cytosol)
   Genes: fjo:Fjoh_4313 or lmay:DPV73_17580

4. 3-oxo-hexanoyl-[acyl-carrier protein] synthase, EC 2.3.1.179, 2.3.1.180, 2.3.1.41
   Butyryl-ACP + Malonyl-acyl-carrierprotein- <=> CO2 + 3-Oxohexanoyl-[acp] + ACP  (cytosol)
   Genes: fjo:Fjoh_4313 or lmay:DPV73_17580

5. 3-Hydroxyhexanoyl-[Acyl-Carrier Protein] Reductase, EC 1.1.1.100, 2.3.1.85, 2.3.1.86
   D-3-Hydroxyhexanoyl-[acp] + NADP <=> 3-Oxohexanoyl-[acp] + NADPH  (cytosol)
   Genes: dwd:DSCW_59060 or lst:LSS_07604 or ock:EXM22_00360 or lmay:DPV73_10710 or gsb:GSUB_07665 or shv:AAT16_01780 or spoa:EQM13_17665 or lbj:LBJ_0451 or dwd:DSCW_59070 or lwl:FHG68_20070 or wfu:AXE80_01330 or phc:BBI08_16515 or lmay:DPV73_14510 or lmay:DPV73_05385

6. 3-oxo-decanoyl-[acyl-carrier protein] synthase, EC 2.3.1.179, 2.3.1.180, 2.3.1.41
   Octanoyl-ACP + Malonyl-acyl-carrierprotein- <=> CO2 + 3-oxodecanoyl-acp + ACP  (cytosol)
   Genes: fjo:Fjoh_4313 or lmay:DPV73_17580

7. (3R)-3-Hydroxydecanoyl-[acyl-carrier-protein]:NADP+ oxidoreductase, EC 1.1.1.100, 2.3.1.85, 2.3.1.86
   (R)-3-Hydroxydecanoyl-[acyl-carrier protein] + NADP <=> 3-oxodecanoyl-acp + NADPH + H+  (cytosol)
   Genes: dwd:DSCW_59060 or lst:LSS_07604 or ock:EXM22_00360 or lmay:DPV73_10710 or gsb:GSUB_07665 or shv:AAT16_01780 or spoa:EQM13_17665 or lbj:LBJ_0451 or dwd:DSCW_59070 or lwl:FHG68_20070 or wfu:AXE80_01330 or phc:BBI08_16515 or lmay:DPV73_14510 or lmay:DPV73_05385

8. Beta-Ketoacyl-Acp Synthetase, EC 2.3.1.179, 2.3.1.180, 2.3.1.41
   Dodecanoyl-ACP + Malonyl-acyl-carrierprotein- <=> CO2 + 3-oxotetradecanoyl-acp + ACP  (cytosol)
   Genes: fjo:Fjoh_4313 or lmay:DPV73_17580

9. 3-Oxo-Meristoyl-[Acyl-Carrier Protein] Reductase, EC 1.1.1.100, 2.3.1.85, 2.3.1.86
   HMA + NADP <=> 3-oxotetradecanoyl-acp + NADPH  (cytosol)
   Genes: dwd:DSCW_59060 or lst:LSS_07604 or ock:EXM22_00360 or lmay:DPV73_10710 or gsb:GSUB_07665 or shv:AAT16_01780 or spoa:EQM13_17665 or lbj:LBJ_0451 or dwd:DSCW_59070 or lwl:FHG68_20070 or wfu:AXE80_01330 or phc:BBI08_16515 or lmay:DPV73_14510 or lmay:DPV73_05385

10. 3-oxo-octanoyl-[acyl-carrier protein] synthase, EC 2.3.1.179, 2.3.1.180, 2.3.1.41
   Hexanoyl-ACP + H+ + Malonyl-acyl-carrierprotein- <=> CO2 + 3-oxooctanoyl-acp + ACP  (cytosol)
   Genes: fjo:Fjoh_4313 or lmay:DPV73_17580

11. (3R)-3-Hydroxyoctanoyl-[acyl-carrier-protein]:NADP+ oxidoreductase, EC 1.1.1.100, 2.3.1.85, 2.3.1.86
   (R)-3-Hydroxyoctanoyl-[acyl-carrier protein] + NADP <=> 3-oxooctanoyl-acp + NADPH + H+  (cytosol)
   Genes: dwd:DSCW_59060 or lst:LSS_07604 or ock:EXM22_00360 or lmay:DPV73_10710 or gsb:GSUB_07665 or shv:AAT16_01780 or spoa:EQM13_17665 or lbj:LBJ_0451 or dwd:DSCW_59070 or lwl:FHG68_20070 or wfu:AXE80_01330 or phc:BBI08_16515 or lmay:DPV73_14510 or lmay:DPV73_05385

12. Acetoacetyl-[Acyl-Carrier Protein] Synthase, EC 2.3.1.179, 2.3.1.180, 2.3.1.41
   Acetyl-ACP + Malonyl-acyl-carrierprotein- <=> CO2 + Acetoacetyl-ACP + ACP  (cytosol)
   Genes: fjo:Fjoh_4313 or lmay:DPV73_17580

13. (3R)-3-Hydroxybutanoyl-[acyl-carrier protein]:NADP+ oxidoreductase, EC 1.1.1.100, 2.3.1.85, 2.3.1.86
   (R)-3-Hydroxybutanoyl-[acyl-carrier protein] + NADP <=> Acetoacetyl-ACP + NADPH  (cytosol)
   Genes: dwd:DSCW_59060 or lst:LSS_07604 or ock:EXM22_00360 or lmay:DPV73_10710 or gsb:GSUB_07665 or shv:AAT16_01780 or spoa:EQM13_17665 or lbj:LBJ_0451 or dwd:DSCW_59070 or lwl:FHG68_20070 or wfu:AXE80_01330 or phc:BBI08_16515 or lmay:DPV73_14510 or lmay:DPV73_05385

14. 3-oxo-dodecanoyl-[acyl-carrier protein] synthase, EC 2.3.1.179, 2.3.1.180, 2.3.1.41
   Decanoyl-ACP + Malonyl-acyl-carrierprotein- <=> CO2 + 3-oxododecanoyl-acp + ACP  (cytosol)
   Genes: fjo:Fjoh_4313 or lmay:DPV73_17580

15. 3-Oxo-Dodecanoyl-[Acyl-Carrier Protein] Reductase, EC 1.1.1.100, 2.3.1.85, 2.3.1.86
   D-3-Hydroxydodecanoyl-[acp] + NADP <=> 3-oxododecanoyl-acp + NADPH  (cytosol)
   Genes: dwd:DSCW_59060 or lst:LSS_07604 or ock:EXM22_00360 or lmay:DPV73_10710 or gsb:GSUB_07665 or shv:AAT16_01780 or spoa:EQM13_17665 or lbj:LBJ_0451 or dwd:DSCW_59070 or lwl:FHG68_20070 or wfu:AXE80_01330 or phc:BBI08_16515 or lmay:DPV73_14510 or lkm:EFP84_19320 or lmay:DPV73_05385

16. 3-Oxoacyl-[Acyl-Carrier-Protein] Synthase Homolog, EC 2.3.1.-, 2.3.1.179, 2.3.1.41
   hexadecanoyl-acp + H+ + Malonyl-acyl-carrierprotein- <=> 3-Oxostearoyl-[acp] + CO2 + ACP  (cytosol)
   Genes: fjo:Fjoh_4313 or lmay:DPV73_17580

17. FabD, EC 2.3.1.39, 2.3.1.85, 2.3.1.86
   H+ + Malonyl-CoA + ACP <=> CoA + Malonyl-acyl-carrierprotein-  (cytosol)
   Genes: lkm:EFP84_19320

18. 3-oxoacyl-[acyl-carrier-protein] synthase III, beta-ketoacyl-ACP synthase III / 3-ketoacyl-acyl carrier protein synthase III (KAS III), EC 2.3.1.179, 2.3.1.180, 2.3.1.38
   Acetyl-CoA + ACP <=> CoA + Acetyl-ACP  (cytosol)
   Genes: lkm:EFP84_19320

19. ACCOACr, EC 6.4.1.2
   ATP + Acetyl-CoA + H2CO3 => Malonyl-CoA + ADP + Phosphate + H+  (cytosol)
   Genes: asip:AQUSIP_19940

20. Fatty-Acid Synthase, EC 2.3.1.85, 2.3.1.86, 4.2.1.58
   (R)-3-Hydroxyoctanoyl-[acyl-carrier protein] <=> H2O + (2E)-Octenoyl-[acp]  (cytosol)
   Genes: lkm:EFP84_19320

21. Enoyl-[Acyl-Carrier-Protein] Reductase (Nadph) (N-C8:0), EC 1.3.1.10, 1.3.1.39, 2.3.1.85
   (2E)-Octenoyl-[acp] + NADPH + H+ <=> NADP + Octanoyl-ACP  (cytosol)
   Genes: lkm:EFP84_19320

22. Fatty-Acid Synthase, EC 2.3.1.85, 2.3.1.86, 4.2.1.58
   D-3-Hydroxyhexanoyl-[acp] <=> (2E)-Hexenoyl-[acp] + H2O  (cytosol)
   Genes: lkm:EFP84_19320

23. Enoyl-[Acyl-Carrier-Protein] Reductase (Nadph) (N-C6:0), EC 1.3.1.10, 1.3.1.39, 2.3.1.85
   NADPH + H+ + (2E)-Hexenoyl-[acp] <=> NADP + Hexanoyl-ACP  (cytosol)
   Genes: lkm:EFP84_19320

24. Fatty-Acid Synthase, EC 2.3.1.85, 2.3.1.86, 4.2.1.58
   (R)-3-Hydroxydecanoyl-[acyl-carrier protein] <=> (2E)-Decenoyl-[acp] + H2O + H+  (cytosol)
   Genes: lkm:EFP84_19320

25. Enoyl-[Acyl-Carrier-Protein] Reductase (Nadph) (N-C10:0), EC 1.3.1.10, 2.3.1.85
   NADPH + 2 H+ + (2E)-Decenoyl-[acp] <=> NADP + Decanoyl-ACP  (cytosol)
   Genes: lkm:EFP84_19320

26. Crotonoyl-[Acyl-Carrier-Protein] Hydratase, EC 4.2.1.58
   (R)-3-Hydroxybutanoyl-[acyl-carrier protein] <=> H2O + But-2-enoyl-[acyl-carrier protein]  (cytosol)
   Genes: lkm:EFP84_19320

27. Enoyl-[Acyl-Carrier-Protein] Reductase (Nadph) (N-C4:0), EC 1.3.1.10
   But-2-enoyl-[acyl-carrier protein] + NADPH + 2 H+ <=> NADP + Butyryl-ACP  (cytosol)
   Genes: lkm:EFP84_19320

28. Fatty-Acid Synthase, EC 2.3.1.85, 2.3.1.86, 4.2.1.58
   D-3-Hydroxydodecanoyl-[acp] <=> (2E)-Dodecenoyl-[acp] + H2O  (cytosol)
   Genes: lkm:EFP84_19320

29. Enoyl-[Acyl-Carrier-Protein] Reductase (Nadph) (N-C12:0), EC 1.3.1.10, 1.3.1.39, 2.3.1.85
   NADPH + 2 H+ + (2E)-Dodecenoyl-[acp] <=> NADP + Dodecanoyl-ACP  (cytosol)
   Genes: lkm:EFP84_19320

30. Fatty-Acid Synthase, EC 2.3.1.85, 2.3.1.86, 4.2.1.59
   HMA <=> (2E)-Tetradecenoyl-[acp] + H2O  (cytosol)
   Genes: lkm:EFP84_19320

31. C-acyltransferase(decarboxylating, oxoacyl- and enoyl-reducing and, EC 1.3.1.10, 2.3.1.85
   NADP + Myristoyl-ACP <=> NADPH + 2 H+ + (2E)-Tetradecenoyl-[acp]  (cytosol)
   Genes: lkm:EFP84_19320

32. Fatty-Acid Synthase, EC 2.3.1.85, 2.3.1.86, 4.2.1.61
   2 H+ + R-3-hydroxypalmitoyl-acyl-carrierprotein- <=> H2O + (2E)-Hexadecenoyl-[acp]  (cytosol)
   Genes: lkm:EFP84_19320

33. Hexadecanoyl-[Acyl-Carrier Protein:Malonyl-Coa, EC 1.3.1.10, 2.3.1.85
   (2E)-Hexadecenoyl-[acp] + NADPH + H+ <=> NADP + hexadecanoyl-acp  (cytosol)
   Genes: lkm:EFP84_19320

Subsystem: Fatty acid biosynthesis